Organism: Arabidopsis thaliana

Ligands in cell-cell communication lists:
SCPL34 (Serine carboxypeptidase-like 34): listed by PlantPhoneDB; from STRING
scpl50: listed by PlantPhoneDB; from STRING

Receptor: AT1G08230